AGORA2 Helicobacter fennelliae NCTC13102: Nucleotide interconversion
Organism: Helicobacter fennelliae NCTC13102
31 reactions and 14 genes.
Reactions are grouped by the subsystem they have in other AGORA2 strains.

1. Adenylate Kinase, EC 2.7.4.3
   AMP + ATP <=> 2 ADP  (cytoplasm)
   Genes: DRZ97_RS07855

2. adenylate kinase (Inorganic triphosphate), EC 2.7.4.3
   AMP + triphosphate(5-) <=> ADP + Diphosphate  (cytoplasm)
   Genes: DRZ97_RS07855

3. Adenylyl-Sulfate Kinase, EC 2.7.1.25
   5-adenylyl sulfate(2-) + ATP => ADP + proton + Phosphoadenosine phosphosulfate  (cytoplasm)
   Genes: DRZ97_RS02595

4. Adenylosuccinate Synthase, EC 6.3.4.4
   L-aspartate + GTP + IMP => N6-(1,2-Dicarboxyethyl)-AMP + GDP + 2 proton + hydrogenphosphate  (cytoplasm)
   Genes: DRZ97_RS05525

5. 3, 5-Bisphosphate Nucleotidase, EC 3.1.3.7, 3.1.3.97
   Water + adenosine 3,5-bismonophosphate(4-) => AMP + hydrogenphosphate  (cytoplasm)
   Genes: DRZ97_RS02590

6. Cytidylate Kinase (CMP), EC 2.7.4.14, 2.7.4.25
   ATP + CMP <=> ADP + CDP  (cytoplasm)

7. Nucleoside-Diphosphate Kinase (ATP:CDP), EC 2.7.4.6
   ATP + CDP <=> ADP + CTP  (cytoplasm)
   Genes: DRZ97_RS06955

8. dCTP deaminase, EC 3.5.4.13
   CTP + Water + proton => Ammonium + UTP  (cytoplasm)
   Genes: DRZ97_RS03295

9. CTP Synthase (NH3), EC 6.3.4.2
   ATP + Ammonium + UTP => ADP + CTP + 2 proton + hydrogenphosphate  (cytoplasm)
   Genes: DRZ97_RS06530

10. Nucleoside-Diphosphate Kinase (ATP:UDP), EC 2.7.4.6
   ATP + UDP <=> ADP + UTP  (cytoplasm)
   Genes: DRZ97_RS06955

11. Ribonucleoside-Diphosphate Reductase (CDP), EC 1.17.4.1
   CDP + Reduced thioredoxin => dCDP + Water + Oxidized thioredoxin  (cytoplasm)
   Genes: DRZ97_RS06035 or DRZ97_RS03660

12. Nucleoside-Diphosphate Kinase (ATP:dCDP), EC 2.7.4.6
   ATP + dCDP <=> ADP + dCTP  (cytoplasm)
   Genes: DRZ97_RS06955

13. dCTP deaminase, EC 3.5.4.13
   dCTP + Water + proton => dUTP + Ammonium  (cytoplasm)
   Genes: DRZ97_RS03295

14. Nucleoside-Diphosphate Kinase (ATP:dUDP), EC 2.7.4.6
   ATP + dUDP <=> ADP + dUTP  (cytoplasm)
   Genes: DRZ97_RS06955

15. Deoxyguanylate Kinase (dGMP:ATP), EC 2.7.4.12, 2.7.4.13, 2.7.4.8
   ATP + dGMP <=> ADP + dGDP  (cytoplasm)
   Genes: DRZ97_RS05805

16. Nucleoside-Diphosphate Kinase (ATP:dGDP), EC 2.7.4.6
   ATP + dGDP <=> ADP + dGTP  (cytoplasm)
   Genes: DRZ97_RS06955

17. DTMP Kinase, EC 2.7.4.12, 2.7.4.13, 2.7.4.9
   ATP + dTMP => ADP + dTDP  (cytoplasm)
   Genes: DRZ97_RS05855 or DRZ97_RS10435

18. Nucleoside-Diphosphate Kinase (ATP:dTDP), EC 2.7.4.6
   ATP + dTDP <=> ADP + dTTP  (cytoplasm)
   Genes: DRZ97_RS06955

19. IMP Dehydrogenase, EC 1.1.1.205
   Water + IMP + Nicotinamide adenine dinucleotide => proton + Nicotinamide adenine dinucleotide - reduced + Xanthosine 5-phosphate  (cytoplasm)
   Genes: DRZ97_RS06360

20. GMP Synthase, EC 6.3.5.2
   ATP + L-glutamine + Water + Xanthosine 5-phosphate => AMP + L-glutamate + GMP + 2 proton + Diphosphate  (cytoplasm)

21. Guanylate Kinase (GMP:ATP), EC 2.7.4.8
   ATP + GMP <=> ADP + GDP  (cytoplasm)
   Genes: DRZ97_RS05805

22. guanylate kinase (GMPdATP), EC 2.7.4.8
   dATP + GMP <=> dADP + GDP  (cytoplasm)
   Genes: DRZ97_RS05805

23. Nucleoside-Diphosphate Kinase (ATP:dADP), EC 2.7.4.6
   ATP + dADP <=> ADP + dATP  (cytoplasm)
   Genes: DRZ97_RS06955

24. ATP:AMP Phosphotransferase Ec:2.7.4.11
   ATP + dAMP(2-) <=> ADP + dADP  (cytoplasm)
   Genes: DRZ97_RS07855

25. Nucleoside-Diphosphate Kinase (ATP:GDP), EC 2.7.4.6
   ATP + GDP <=> ADP + GTP  (cytoplasm)
   Genes: DRZ97_RS06955

26. Nucleoside-Diphosphate Kinase (ATP:IDP), EC 2.7.4.6
   ATP + IDP(3-) <=> ADP + ITP(3-)  (cytoplasm)
   Genes: DRZ97_RS06955

27. guanosine-3,5-bis(diphosphate) 3-diphosphatase, EC 3.1.7.2
   Water + Guanosine 3,5-bis(diphosphate) => GDP + Diphosphate  (cytoplasm)
   Genes: DRZ97_RS05645

28. Ribonucleoside-Diphosphate Reductase (ADP), EC 1.17.4.1
   ADP + Reduced thioredoxin => dADP + Water + Oxidized thioredoxin  (cytoplasm)
   Genes: DRZ97_RS06035 or DRZ97_RS03660

29. Ribonucleoside-Diphosphate Reductase (GDP), EC 1.17.4.1
   GDP + Reduced thioredoxin => dGDP + Water + Oxidized thioredoxin  (cytoplasm)
   Genes: DRZ97_RS06035 or DRZ97_RS03660

30. Ribonucleoside-Diphosphate Reductase (UDP), EC 1.17.4.1
   Reduced thioredoxin + UDP => dUDP + Water + Oxidized thioredoxin  (cytoplasm)
   Genes: DRZ97_RS06035 or DRZ97_RS03660

31. UMP Kinase, EC 2.7.4.14, 2.7.4.22, 2.7.4.4
   ATP + UMP <=> ADP + UDP  (cytoplasm)

Genes: DRZ97_RS07855, DRZ97_RS02595, DRZ97_RS05525, DRZ97_RS02590, DRZ97_RS06530, DRZ97_RS03295, DRZ97_RS05805, DRZ97_RS05855, DRZ97_RS10435, DRZ97_RS06360, DRZ97_RS06955, DRZ97_RS05645, DRZ97_RS06035, DRZ97_RS03660